# Protein biosynthesis > ribosome biogenesis > large ribosomal subunit (LSU) > LSU processome > pre-60S ribosomal subunit nuclear export

Organism: Setaria viridis
Source: MapMan bin assignment (PLAZA 5.0)

Protein biosynthesis > ribosome biogenesis > large ribosomal subunit (LSU) > LSU processome > pre-60S ribosomal subunit nuclear export > NOC export complexes (4):
LOC117839031, LOC117837107, LOC117843947, LOC117853056

Protein biosynthesis > ribosome biogenesis > large ribosomal subunit (LSU) > LSU processome > pre-60S ribosomal subunit nuclear export > export factor (ARX1) (1):
- LOC117848498 (ERBB-3 BINDING PROTEIN 1)

Protein biosynthesis > ribosome biogenesis > large ribosomal subunit (LSU) > LSU processome > pre-60S ribosomal subunit nuclear export > export factor (Bud20) (1):
- LOC117862261 (uncharacterized LOC117862261)

Protein biosynthesis > ribosome biogenesis > large ribosomal subunit (LSU) > LSU processome > pre-60S ribosomal subunit nuclear export > ATP-dependent export factor (MDN1) (1):
- LOC117837215 (midasin)

Protein biosynthesis > ribosome biogenesis > large ribosomal subunit (LSU) > LSU processome > pre-60S ribosomal subunit nuclear export > export factor (NMD3) (2):
- LOC117838377 (uncharacterized LOC117838377)
- LOC117858919 (uncharacterized LOC117858919)

Protein biosynthesis > ribosome biogenesis > large ribosomal subunit (LSU) > LSU processome > pre-60S ribosomal subunit nuclear export > export factor (MRT4) (2):
LOC117865434, LOC117866309

Identifier: 17.1.2.2.2
Parent bin: Protein biosynthesis > ribosome biogenesis > large ribosomal subunit (LSU) > LSU processome
Child terms with annotated genes: Protein biosynthesis > ribosome biogenesis > large ribosomal subunit (LSU) > LSU processome > pre-60S ribosomal subunit nuclear export > NOC export complexes (4); Protein biosynthesis > ribosome biogenesis > large ribosomal subunit (LSU) > LSU processome > pre-60S ribosomal subunit nuclear export > export factor (ARX1) (1); Protein biosynthesis > ribosome biogenesis > large ribosomal subunit (LSU) > LSU processome > pre-60S ribosomal subunit nuclear export > export factor (Bud20) (1); Protein biosynthesis > ribosome biogenesis > large ribosomal subunit (LSU) > LSU processome > pre-60S ribosomal subunit nuclear export > ATP-dependent export factor (MDN1) (1); Protein biosynthesis > ribosome biogenesis > large ribosomal subunit (LSU) > LSU processome > pre-60S ribosomal subunit nuclear export > export factor (NMD3) (2); Protein biosynthesis > ribosome biogenesis > large ribosomal subunit (LSU) > LSU processome > pre-60S ribosomal subunit nuclear export > export factor (MRT4) (2)
